Glycine biosynthesis in Falsibacillus pallidus

Class: Amino-acid biosynthesis. Proteins placed by automatic annotation (unreviewed entries).

Sub-pathway: glycine from L-serine
Step 1 of 1: glycine hydroxymethyltransferase (EC 2.1.2.1). Genes: glyA (DFR59_10727, A0A370GGR7)
  (6R)-5,10-methylene-5,6,7,8-tetrahydrofolate + glycine + H2O = (6S)-5,6,7,8-tetrahydrofolate + L-serine [RHEA:15481]
